Organism: Devosia insulae DS-56. Proteins placed by automatic annotation (unreviewed entries).

Other members. Genes: VW23_015915 (A0A1E5XSC3), VW23_015910 (A0A1E5XSC6), VW23_015900 (A0A1E5XSK8)

Pathway: alginate biosynthesis (glycan biosynthesis) in Devosia insulae DS-56.
